# Photosynthesis > photophosphorylation > photosystem II > photosynthetic acclimation > acclimation factor activities > acclimation factor (APE)

Organism: Miscanthus sinensis
Source: MapMan bin assignment (PLAZA 5.0)

Genes assigned to this bin (1):
- Misin07G327700

Identifier: 1.1.1.5.5.2
Parent bin: Photosynthesis > photophosphorylation > photosystem II > photosynthetic acclimation > acclimation factor activities
